Isoprenoid biosynthesis in Clostridium tetani E88 Massachusetts

Genome GCF_000007625.1 (Clostridia); 10 of 18 orthologous groups present.

- GpsA, Glycerol-3-phosphate dehydrogenase (COG0240; EC 1.1.1.94): CTC_RS05785 (WP_171816086.1, 329 aa)
- DAK1, Dihydroxyacetone kinase (COG2376; EC 2.7.1.29;EC 2.7.1.121): CTC_RS09125 (WP_011099952.1, 211 aa), CTC_RS09130 (WP_035109400.1, 332 aa)
- GldA, Glycerol dehydrogenase (COG0371; EC 1.1.1.6): CTC_RS02985 (WP_011098878.1, 366 aa)
- Dxr, 1-deoxy-D-xylulose 5-phosphate reductoisomerase (COG0743; EC 1.1.1.267): CTC_RS06495 (WP_011099497.1, 384 aa)
- IspA, Geranylgeranyl pyrophosphate synthase (COG0142; EC 2.5.1.10): CTC_RS08200 (WP_011099784.1, 288 aa)
- IspD, 2-C-methyl-D-erythritol 4-phosphate cytidylyltransferase (COG1211; EC 2.7.7.60): CTC_RS13500 (WP_035111320.1, 235 aa)
- IspE, 4-diphosphocytidyl-2-C-methyl-D-erythritol 2-phosphate synthase (COG1947; EC 2.7.1.148): CTC_RS01405 (WP_011098594.1, 280 aa)
- IspF, 2-C-methyl-D-erythritol 2,4-cyclodiphosphate synthase (COG0245; EC 4.6.1.12): CTC_RS01120 (WP_011098547.1, 158 aa)
- IspG, 4-hydroxy-3-methylbut-2-enyl diphosphate synthase IspG/GcpE (COG0821; EC 1.17.7.1;EC 1.17.7.3): CTC_RS06505 (WP_011099499.1, 349 aa)
- IspH, 4-Hydroxy-3-methylbut-2-enyl diphosphate reductase IspH (COG0761; EC 1.17.7.4): CTC_RS06750 (WP_011099540.1, 635 aa)
Not found in this genome: GlpA (COG0578), PksG (COG3425), HMG1 (COG1257), ERG12 (COG1577), ERG8 (COG3890), MVD1 (COG3407), Idi (COG1443), LldD (COG1304)
